Organism: Sequoiadendron giganteum
Source: MapMan bin assignment (PLAZA 5.0)

N-acetyltransferase (2):
SEGI_06691, SEGI_09913

MapMan bin: Polyamine metabolism > polyamine conjugation
Identifier: 8.4
Parent bin: Polyamine metabolism
Child terms with annotated genes: Polyamine metabolism > polyamine conjugation > polyamine N-acetyltransferase (NATA) (2)
